KBase model GCF_000317065.1: Riboflavin metabolism
Organism: Thalassoporum mexicanum PCC 7367
9 reactions and 5 genes.
The model file names no subsystems; reactions are grouped by the subsystem or pathway that their identifiers have in BiGG, VMH, KEGG or MetaCyc, so a group may be only a fragment of its pathway.

- D-Ribulose5-phosphate -> Formate + H+ + 3-4-dihydroxy-2-butanone4-phosphate in the cytosol. D-ribulose 5-phosphate formate-lyase (L-3,4-dihydroxybutan-2-one 4-phosphate-forming) (EC 4.1.99.12), encoded by PSE7367_RS05460.
- 4--1-D-Ribitylamino-5-aminouracil + 3-4-dihydroxy-2-butanone4-phosphate <-> 2 H2O + Phosphate + H+ + 6-7-Dimethyl-8--1-D-ribityllumazine in the cytosol. 5-amino-6-(D-ribitylamino)uracil butanedionetransferase (EC 2.5.1.78), encoded by PSE7367_RS04365.
- H+ + 2 6-7-Dimethyl-8--1-D-ribityllumazine -> Riboflavin + 4--1-D-Ribitylamino-5-aminouracil in the cytosol. 6,7-Dimethyl-8-(1-D-ribityl)lumazine:6,7-dimethyl-8-(1-D-ribityl)lumazine 2,3-butanediyltransferase (EC 2.5.1.9), encoded by PSE7367_RS16380.
- ATP + Riboflavin <-> ADP + FMN + H+ in the cytosol. ATP:riboflavin 5'-phosphotransferase (EC 2.7.1.26), encoded by PSE7367_RS11310.
- ATP + FMN -> PPi + FAD in the cytosol. ATP:FMN adenylyltransferase (EC 2.7.7.2), encoded by PSE7367_RS11310.
- 3 H2O + GTP -> PPi + Formate + 3 H+ + 2,5-Diamino-6-(5'-phosphoribosylamino)-4-pyrimidineone in the cytosol. GTP 7,8-8,9-dihydrolase (diphosphate-forming) (EC 3.5.4.25), encoded by PSE7367_RS05460.
- H2O + H+ + 2,5-Diamino-6-(5'-phosphoribosylamino)-4-pyrimidineone -> NH3 + 5-Amino-6--5-phosphoribosylaminouracil in the cytosol. 2,5-Diamino-6-hydroxy-4-(5-phosphoribosylamino)-pyrimidine 2-aminohydrolase (EC 3.5.4.26), encoded by PSE7367_RS00600.
- NADP + 5-Amino-6--5-phosphoribitylaminouracil <-> NADPH + H+ + 5-Amino-6--5-phosphoribosylaminouracil in the cytosol. 5-amino-6-(5-phosphoribitylamino)uracil:NADP+ 1'-oxidoreductase (EC 1.1.1.193), encoded by PSE7367_RS00600.
- H2O + 5-Amino-6--5-phosphoribitylaminouracil -> Phosphate + 4--1-D-Ribitylamino-5-aminouracil in the cytosol. pyrimidine phosphatase (EC 3.1.3.-, 3.1.3.104), no gene assigned.